DUMP biosynthesis in Aneurinibacillus migulanus

Class: Pyrimidine metabolism. Proteins placed by automatic annotation (unreviewed entries).

Sub-pathway: dUMP from dCTP (dUTP route)
Step 2 of 2: dUTP diphosphatase (EC 3.6.1.23). Genes: dut (AF333_10285, A0A0D1UTG7)
  dUTP + H2O = dUMP + diphosphate + H(+) [RHEA:10248]
